Glycine biosynthesis in Bradyrhizobium uaiense

Class: Amino-acid biosynthesis. Proteins placed by automatic annotation (unreviewed entries).

Sub-pathway: glycine from L-serine
Step 1 of 1: glycine hydroxymethyltransferase (EC 2.1.2.1). Genes: glyA (FNJ47_01285, A0A6P1B806)
  (6R)-5,10-methylene-5,6,7,8-tetrahydrofolate + glycine + H2O = (6S)-5,6,7,8-tetrahydrofolate + L-serine [RHEA:15481]
